# Coenzyme metabolism > prenylquinone biosynthesis > ubiquinone biosynthesis > C-methyltransferase (COQ5)

Organism: Calamus simplicifolius
Source: MapMan bin assignment (PLAZA 5.0)

Genes assigned to this bin (1):
- CALSI_Maker00044518

Identifier: 7.8.3.3
Parent bin: Coenzyme metabolism > prenylquinone biosynthesis > ubiquinone biosynthesis
